A KEGG organism pathway
Organism: Parasteatoda tepidariorum (common house spider) (Eukaryotes > Animals > other Arthropods > Chelicerates)
Projected from a reference pathway through KEGG orthologs, so not all of it need apply to this organism.

Genes:
107447528: tight junction protein ZO-3 [K05701]
107455203: tight junction protein ZO-1 isoform X1 [K05701]
shot (107438834): dystonin isoform X1 [K10382]
107443336: uncharacterized protein isoform X4 [K10382]
LanA (107448892): laminin subunit alpha isoform X1 [K06240]
107441188: collagen alpha-5(IV) chain isoform X1 [K06237]
107442286: collagen alpha-1(IV) chain [K06237]
107442289: collagen alpha-2(IV) chain isoform X1 [K06237]
107436326: uncharacterized protein isoform X1 [K28344]
107436982: hemocyte protein-glutamine gamma-glutamyltransferase [K05619; EC 2.3.2.13]
Tg (107439212): annulin [K05619; EC 2.3.2.13]
107441339: hemocyte protein-glutamine gamma-glutamyltransferase [K05619; EC 2.3.2.13]
107452017: very long chain fatty acid elongase 1 [K10247; EC 2.3.1.199]
107436347: very long chain fatty acid elongase 7 isoform X1 [K10249; EC 2.3.1.199]
107441687: very long chain fatty acid elongase 7 [K10249; EC 2.3.1.199]
107442150: very long chain fatty acid elongase 4-like isoform X1 [K10249; EC 2.3.1.199]
107442153: very long chain fatty acid elongase 4-like isoform X1 [K10249; EC 2.3.1.199]
107442154: very long chain fatty acid elongase 4 [K10249; EC 2.3.1.199]
107442273: very long chain fatty acid elongase 4 [K10249; EC 2.3.1.199]
107442809: very long chain fatty acid elongase 7 isoform X1 [K10249; EC 2.3.1.199]
107443297: very long chain fatty acid elongase 4-like [K10249; EC 2.3.1.199]
107443298: very long chain fatty acid elongase 4-like isoform X1 [K10249; EC 2.3.1.199]
107445008: very long chain fatty acid elongase AAEL008004-like [K10249; EC 2.3.1.199]
107450928: very long chain fatty acid elongase 7-like [K10249; EC 2.3.1.199]
107451291: very long chain fatty acid elongase 4 isoform X1 [K10249; EC 2.3.1.199]
107453608: very long chain fatty acid elongase 7-like [K10249; EC 2.3.1.199]
110283505: very long chain fatty acid elongase 7-like isoform X1 [K10249; EC 2.3.1.199]
Fatp1 (107439297): long-chain fatty acid transport protein 1 isoform X2 [K08745; EC 6.2.1.-]
107444343: long-chain fatty acid transport protein 4 [K08745; EC 6.2.1.-]
107438055: serine palmitoyltransferase 2 [K00654; EC 2.3.1.50]
107438107: serine palmitoyltransferase 2 isoform X1 [K00654; EC 2.3.1.50]
Kdsr (107439830): 3-dehydrosphinganine reductase [K04708; EC 1.1.1.102]
107449966: (Lyso)-N-acylphosphatidylethanolamine lipase [K13699; EC 2.3.1.51]
GlcT (107451235): ceramide glucosyltransferase isoform X1 [K00720; EC 2.4.1.80]
107442203: lysosomal acid glucosylceramidase [K01201; EC 3.2.1.45]
mts (107441025): serine/threonine-protein phosphatase 2A catalytic subunit beta isoform [K04382; EC 3.1.3.16]
Pp2A-29B (107442215): serine/threonine-protein phosphatase 2A 65 kDa regulatory subunit [K03456]
tws (107439148): protein phosphatase PP2A 55 kDa regulatory subunit [K04354]
107444568: serine/threonine-protein phosphatase 2A regulatory subunit B'' subunit gamma [K11583]
107446821: serine/threonine-protein phosphatase 2A regulatory subunit B'' subunit delta isoform X1 [K11583]
122271258: mucin-2 [K11583]
wdb (107440910): serine/threonine-protein phosphatase 2A 56 kDa regulatory subunit epsilon isoform isoform X1 [K11584]
107447948: serine/threonine-protein phosphatase 2A 56 kDa regulatory subunit delta isoform isoform X1 [K11584]
107454912: furin-like protease 1, isoforms 1/1-X/2 [K01349; EC 3.4.21.75]
107446795: bleomycin hydrolase isoform X1 [K01372; EC 3.4.22.40]
107453117: histidine ammonia-lyase [K01745; EC 4.3.1.3]

Name of this pathway: Cornified envelope formation - Parasteatoda tepidariorum (common house spider)
KEGG pathway ptep04382
Class: Organismal Systems > Development and regeneration
